One subsystem of EMBL GEMs Streptomyces megasporus NRRL B 16372, a genome-scale metabolic model of Streptomyces megasporus NRRL B 16372: 6 reactions and 10 genes.
The model file names no subsystems; reactions are grouped by the subsystem or pathway that their identifiers have in BiGG, VMH, KEGG or MetaCyc, so a group may be only a fragment of its pathway.

- L-Alanine <=> D-Alanine in the cytosol. Alanine racemase (EC 5.1.1.1), encoded by WP_031510557.1.
- D-Alanine + FAD + H2O => FADH2 + Ammonium + Pyruvate in the cytosol. D-Amino acid dehydrogenase (EC 1.4.99.1), encoded by WP_031510171.1.
- 2-Oxoglutarate + L-Alanine <=> L-Glutamate + Pyruvate in the cytosol. L-alanine transaminase (EC 2.6.1.2), encoded by WP_031506097.1 or WP_031509461.1 or WP_031510070.1.
- 2-Oxoglutarate + L-Aspartate <=> L-Glutamate + Oxaloacetate in the cytosol. Aspartate transaminase (EC 2.6.1.1), encoded by WP_031509812.1 or WP_031510070.1 or WP_031510651.1 or WP_037732875.1.
- L-Aspartate + ATP + L-Glutamine + H2O => AMP + L-Asparagine + L-Glutamate + H+ + Diphosphate in the cytosol. Asparagine synthase (glutamine-hydrolysing) (EC 6.3.5.4), encoded by WP_031507115.1.
- L-Aspartate + H2O + O2 => Hydrogen peroxide + Ammonium + Oxaloacetate in the cytosol. L-aspartate oxidase (EC 1.4.3.2), encoded by WP_031509153.1.

Genes: WP_031510557.1, WP_031506097.1, WP_031509461.1, WP_031510070.1, WP_031507115.1, WP_031509153.1, WP_031509812.1, WP_031510651.1, WP_037732875.1, WP_031510171.1

Subsystem: Alanine and Aspartate Metabolism